Organism: Phaseolus vulgaris. Proteins placed by automatic annotation (unreviewed entries).

Sub-pathway: sucrose from D-fructose 6-phosphate and UDP-alpha-D-glucose
Step 1 of 2: sucrose-phosphate synthase (EC 2.4.1.14). Genes: PHAVU_006G031700g (V7BMR5), PHAVU_005G002600g (V7BRJ2), PHAVU_003G170100g (V7CCI0)
  beta-D-fructose 6-phosphate + UDP-alpha-D-glucose = sucrose 6(F)-phosphate + UDP + H(+) [RHEA:22172]
Step 2 of 2: sucrose-phosphate phosphatase (EC 3.1.3.24). Genes: PHAVU_007G233700g (V7BHQ0), PHAVU_007G265500g (V7BME2)
  sucrose 6(F)-phosphate + H2O = sucrose + phosphate [RHEA:19289]

Pathway: sucrose biosynthesis (glycan biosynthesis) in Phaseolus vulgaris.
